Organism: Lotus japonicus
Source: MapMan bin assignment (PLAZA 5.0)

Genes assigned to this bin (1):
- Lj5g0010068

MapMan bin: Carbohydrate metabolism > starch metabolism > degradation > phosphorylation > phosphoglucan, water dikinase (PWD)
Identifier: 3.2.3.1.2
Parent bin: Carbohydrate metabolism > starch metabolism > degradation > phosphorylation
